L-lysine degradation via saccharopine pathway in Rahnella sikkimica

Class: Amino-acid degradation. Proteins placed by automatic annotation (unreviewed entries).

Sub-pathway: glutaryl-CoA from L-lysine
Step 6 of 6: dihydrolipoyllysine-residue succinyltransferase (EC 2.3.1.61). Genes: BV494_10845 (A0A2L1UR35)
  N(6)-[(R)-dihydrolipoyl]-L-lysyl-[protein] + succinyl-CoA = N(6)-[(R)-S(8)-succinyldihydrolipoyl]-L-lysyl-[protein] + CoA [RHEA:15213]
